A KEGG organism pathway
Organism: Bison bison bison (American bison) (Eukaryotes > Animals > Mammals > Artiodactyla)
Derived from the reference map by orthology, which does not show that the pathway is active here.

[Interactions and regulation (reference wiring, genes placed by orthology)]
  DCHS1/DCHS2 binds FAT4/104996381 [FAT4].
  CSNK1E activates FAT4/104996381 [FAT4] by phosphorylation.
  LIX1L activates FAT4/104996381 [FAT4].
  LLGL1/LLGL2 inhibits PRKCI.
  PRKCI indirectly activates RASSF2/RASSF4.
  RASSF2/RASSF4 inhibits STK3.
  STK3 activates LATS2/LATS1 and MOB1A/MOB1B by phosphorylation.
  LATS2/LATS1 inhibits YAP1 by phosphorylation.
  ACTB/ACTG1 indirectly inhibits LATS2/LATS1.
  RERE binds FAT4/104996381 [FAT4].
  TP63 activates STK3.
  MAPK9/MAPK10/MAPK8 indirectly inhibits LATS2/LATS1.
  NF2 binds WWC1.
  NF2 activates SAV1.
  WWC1 activates SAV1.
  The complex of YAP1 + TEAD1 group (TEAD1, TEAD4, TEAD3, TEAD2) induces expression of CCNE2/CCNE1, MYC, WWC1, CRB1/CRB2 and WNT1.
  CRB1/CRB2 binds CRB1/CRB2.
  AJUBA/LIMD1 inhibits SAV1 and LATS2/LATS1.
  LLGL1/LLGL2 indirectly inhibits YAP1.
  The complex of TSHZ2/TSHZ3/TSHZ1 + YAP1 induces expression of MYC.

[Genes]
  WNT1 (105001685): proto-oncogene Wnt-1 [K03209]
  PPP2R1A (104982191): serine/threonine-protein phosphatase 2A 65 kDa regulatory subunit A alpha isoform isoform X1 [K03456]
  PPP2R1B (105005078): serine/threonine-protein phosphatase 2A 65 kDa regulatory subunit A beta isoform [K03456]
  PARD3 (105002984): partitioning defective 3 homolog isoform X1 [K04237]
  PPP2R2A (104988728): serine/threonine-protein phosphatase 2A 55 kDa regulatory subunit B alpha isoform isoform X1 [K04354]
  PPP2R2C (104994293): protein phosphatase 2, regulatory subunit B, gamma [K04354]
  PPP2R2B (104996269): serine/threonine-protein phosphatase 2A 55 kDa regulatory subunit B beta isoform isoform X1 [K04354]
  PPP2R2D (105002745): LOW QUALITY PROTEIN: serine/threonine-protein phosphatase 2A 55 kDa regulatory subunit B delta isoform [K04354]
  MYC (104991741): myc proto-oncogene protein [K04377]
  PPP2CB (104987748): serine/threonine-protein phosphatase 2A catalytic subunit beta isoform isoform X1 [K04382; EC 3.1.3.16]
  PPP2CA (104991861): serine/threonine-protein phosphatase 2A catalytic subunit alpha isoform [K04382; EC 3.1.3.16]
  104995460: serine/threonine-protein phosphatase 2A catalytic subunit beta isoform [K04382; EC 3.1.3.16]
  STK3 (105005538): serine/threonine kinase 3 [K04412]
  MAPK9 (104981526): mitogen-activated protein kinase 9 isoform X1 [K04440; EC 2.7.11.24]
  MAPK10 (104992939): mitogen-activated protein kinase 10 isoform X1 [K04440; EC 2.7.11.24]
  MAPK8 (104998999): mitogen-activated protein kinase 8 isoform X1 [K04440; EC 2.7.11.24]
  SMAD1 (104991258): mothers against decapentaplegic homolog 1 [K04676]
  RERE (104996062): arginine-glutamic acid dipeptide repeats protein [K05628]
  ACTB (104992781): actin, cytoplasmic 1 [K05692]
  ACTG1 (105000428): LOW QUALITY PROTEIN: actin, cytoplasmic 2 [K05692]
  PRKCI (104985188): protein kinase C iota type [K06069; EC 2.7.11.13]
  PALS1 (104993461): MAGUK p55 subfamily member 5 isoform X1 [K06091]
  PARD6B (104985084): partitioning defective protein 6 [K06093]
  PARD6A (104996690): partitioning defective protein 6 [K06093]
  104998870: partitioning defective protein 6 [K06093]
  PARD6G (104999551): partitioning defective protein 6 [K06093]
  LLGL1 (104990854): lethal(2) giant larvae protein [K06094]
  LLGL2 (105000549): lethal(2) giant larvae protein [K06094]
  MPDZ (105000928): multiple PDZ domain protein [K06095]
  CCNE2 (104983944): G1/S-specific cyclin-E2 [K06626]
  CCNE1 (104996613): G1/S-specific cyclin-E1 isoform X1 [K06626]
  104994563: 14-3-3 protein 3-like [K06630]
  YWHAE (105003907): 14-3-3 protein epsilon isoform X1 [K06630]
  MOB1A (104980896): MOB kinase activator 1 [K06685]
  MOB1B (104987965): MOB kinase activator 1 [K06685]
  LATS2 (104996854): LOW QUALITY PROTEIN: serine/threonine-protein kinase LATS2 [K08791; EC 2.7.11.1]
  LATS1 (105004830): serine/threonine-protein kinase LATS1 [K08791; EC 2.7.11.1]
  CSNK1E (104992281): casein kinase I isoform epsilon isoform X1 [K08960; EC 2.7.11.1]
  TSHZ2 (104988841): teashirt [K09236]
  TSHZ3 (104996612): teashirt [K09236]
  TSHZ1 (104999547): teashirt [K09236]
  TEAD1 (104981463): transcriptional enhancer factor [K09448]
  TEAD4 (104992227): transcriptional enhancer factor [K09448]
  TEAD3 (104995011): transcriptional enhancer factor [K09448]
  TEAD2 (104995647): transcriptional enhancer factor [K09448]
  RASSF2 (104986024): Ras association domain-containing protein 2/4 [K09851]
  RASSF4 (104999065): Ras association domain-containing protein 2/4 [K09851]
  TP63 (104996450): tumor protein p63 [K10149]
  DLG1 (104984563): disks large protein 1 [K12076]
  SCRIB (104990871): protein scribble [K16175]
  YWHAB (104989342): 14-3-3 protein beta/alpha [K16197]
  104990630: 14-3-3 protein zeta/delta-like [K16197]
  YWHAQ (104997350): 14-3-3 protein theta [K16197]
  YWHAZ (105005492): 14-3-3 protein zeta/delta [K16197]
  DCHS1 (104988008): LOW QUALITY PROTEIN: protocadherin-16 [K16507]
  DCHS2 (104989191): protocadherin-23 [K16507]
  104996381: protocadherin gamma-C4 [K16669]
  FAT4 (105003224): protocadherin Fat 4 [K16669]
  LIX1L (104983340): LIX1-like protein [K16673]
  ZDHHC18 (104981159): palmitoyltransferase ZDHHC18 [K16675; EC 2.3.1.225]
  ZDHHC14 (104989240): probable palmitoyltransferase ZDHHC14 isoform X1 [K16675; EC 2.3.1.225]
  LPP (104998644): lipoma-prefererred partner [K16676]
  CRB1 (104981847): protein crumbs [K16681]
  CRB2 (104991577): protein crumbs [K16681]
  AJUBA (104982089): LIM domain-containing protein [K16682]
  LIMD1 (105004712): LIM domain-containing protein [K16682]
  NF2 (104980131): merlin [K16684]
  WWC1 (105005381): protein KIBRA [K16685]
  SAV1 (104990278): scaffold protein salvador [K16686]
  YAP1 (104980153): transcriptional coactivator YAP1 [K16687]
  DLG5 (104984473): discs large protein 5 [K24050]

Name of this pathway: Hippo signaling pathway - fly - Bison bison bison (American bison)
KEGG pathway bbis04391
Class: Environmental Information Processing > Signal transduction

Hippo signaling is an evolutionarily conserved signaling pathway that controls organ size during development from flies to humans. The core of the drosophila pathway is a kinase cascade consisting of four proteins including Hippo, Salvador, Warts and Mats. Upon activation by stimuli such as high cell density in cell culture, the Hippo pathway kinase cascade phosphorylates and inhibits the transcriptional co-activator Yorkie, thereby promoting cell apoptosis and restricting organ size overgrowth. When the Hippo pathway is inactivated, Yorkie translocates into the nucleus to bind to transcriptional factors to promote cell growth and proliferation.
